Organism: Gloeocapsopsis dulcis AAB1 = 1H9. Proteins placed by automatic annotation (unreviewed entries).

Member: dTDP-4-dehydrorhamnose 3,5-epimerase (EC 5.1.3.13). Genes: BWI75_10085 (A0A6N8FXN6), BWI75_17770 (A0A6N8G187), BWI75_23540 (A0A6N8G1B2), BWI75_22325 (A0A6N8G4Y2)
  dTDP-4-dehydro-6-deoxy-alpha-D-glucose = dTDP-4-dehydro-beta-L-rhamnose [RHEA:16969]
Other members. Genes: BWI75_05060 (A0A6N8FTU7), BWI75_10080 (A0A6N8FWK5)

Pathway: dTDP-L-rhamnose biosynthesis (carbohydrate biosynthesis) in Gloeocapsopsis dulcis AAB1 = 1H9.
